# Protein modification > phosphorylation > protein aspartate phosphatase superfamily > FCP phosphatase families > subcluster H/CPL1-2 phosphatase

Organism: Oryza brachyantha
Source: MapMan bin assignment (PLAZA 5.0)

Genes assigned to this bin (2):
- LOC102705133 (RNA polymerase II C-terminal domain phosphatase-like 1)
- OB01G46550

Identifier: 18.4.26.1.5
Parent bin: Protein modification > phosphorylation > protein aspartate phosphatase superfamily > FCP phosphatase families
